TRNA-queuosine biosynthesis in Dokdonia donghaensis DSW-1

Class: tRNA modification. Proteins placed by automatic annotation (unreviewed entries).

Member: tRNA-guanosine(34) preQ1 transglycosylase (EC 2.4.2.29). Genes: tgt (NV36_05455, A0A0A2GSS1)
  7-aminomethyl-7-carbaguanine + guanosine(34) in tRNA = 7-aminomethyl-7-carbaguanosine(34) in tRNA + guanine [RHEA:24104]
Member: S-adenosylmethionine:tRNA ribosyltransferase-isomerase (EC 2.4.99.17). Genes: queA (NV36_05235, A0A0A2GUW7)
  7-aminomethyl-7-carbaguanosine(34) in tRNA + S-adenosyl-L-methionine = epoxyqueuosine(34) in tRNA + adenine + L-methionine + 2 H(+) [RHEA:32155]
Member: epoxyqueuosine reductase (EC 1.17.99.6). Genes: queG (NV36_10895, A0A0A2H0D4)
  epoxyqueuosine(34) in tRNA + AH2 = queuosine(34) in tRNA + A + H2O [RHEA:32159]
